# Protein translocation > nucleus > nuclear pore complex (NPC) > inner ring > scaffold nucleoporin (CPR5)

Organism: Manihot esculenta
Source: MapMan bin assignment (MapMan store resource 540)

Genes assigned to this bin (2):
- LOC110628075 (protein CPR-5)
- LOC110630330 (protein CPR-5)

Identifier: 23.5.1.2.4
Parent bin: Protein translocation > nucleus > nuclear pore complex (NPC) > inner ring
